Organism: Schistosoma japonicum. Proteins placed by automatic annotation (unreviewed entries).

Member: 2-methoxy-6-polyprenyl-1,4-benzoquinol methylase (EC 2.1.1.201). Genes: EWB00_007838 (A0A4Z2CSM2)
  a 2-methoxy-6-(all-trans-polyprenyl)benzene-1,4-diol + S-adenosyl-L-methionine = a 5-methoxy-2-methyl-3-(all-trans-polyprenyl)benzene-1,4-diol + S-adenosyl-L-homocysteine + H(+) [RHEA:28286]
Member: 3-demethylubiquinol 3-O-methyltransferase (EC 2.1.1.64); polyprenyldihydroxybenzoate methyltransferase (EC 2.1.1.114). Genes: EWB00_000230 (A0A4Z2DJN1)
  a 3-demethylubiquinol + S-adenosyl-L-methionine = a ubiquinol + S-adenosyl-L-homocysteine + H(+) [RHEA:44380]
  a 3-demethylubiquinone + S-adenosyl-L-methionine = a ubiquinone + S-adenosyl-L-homocysteine [RHEA:81215]
  a 3,4-dihydroxy-5-(all-trans-polyprenyl)benzoate + S-adenosyl-L-methionine = a 4-hydroxy-3-methoxy-5-(all-trans-polyprenyl)benzoate + S-adenosyl-L-homocysteine + H(+) [RHEA:44452]
Member: 4-hydroxybenzoate polyprenyltransferase (EC 2.5.1.39). Genes: EWB00_011060 (A0A4Z2DMC3)
  an all-trans-polyprenyl diphosphate + 4-hydroxybenzoate = a 4-hydroxy-3-(all-trans-polyprenyl)benzoate + diphosphate [RHEA:44504]
  all-trans-decaprenyl diphosphate + 4-hydroxybenzoate = 4-hydroxy-3-(all-trans-decaprenyl)benzoate + diphosphate [RHEA:44564]
  all-trans-nonaprenyl diphosphate + 4-hydroxybenzoate = 4-hydroxy-3-(all-trans-nonaprenyl)benzoate + diphosphate [RHEA:17709]
Member: 3-demethoxyubiquinol 3-hydroxylase (EC 1.14.99.60). Genes: Q5D9V5
  a 5-methoxy-2-methyl-3-(all-trans-polyprenyl)benzene-1,4-diol + AH2 + O2 = a 3-demethylubiquinol + A + H2O [RHEA:50908]
Member: 4-hydroxy-3-methoxy-5-polyprenylbenzoate decarboxylase (EC 4.1.1.130). Genes: EWB00_003618 (A0A4Z2D7W8)
  a 4-hydroxy-3-methoxy-5-(all-trans-polyprenyl)benzoate + H(+) = a 2-methoxy-6-(all-trans-polyprenyl)phenol + CO2 [RHEA:81179]
Other members. Genes: C1L497, Q5DCV1, EWB00_004646 (A0A4Z2D4E5)

Pathway: ubiquinone biosynthesis (cofactor biosynthesis) in Schistosoma japonicum.
